# Polyketide sugar unit biosynthesis - Paenibacillus terrae
KEGG pathway pta00523
Organism: Paenibacillus terrae (Prokaryotes > Bacteria > Bacilli > Paenibacillus)
Derived from the reference map by orthology, which does not show that the pathway is active here.
Class: Metabolism > Metabolism of terpenoids and polyketides

dTDP-L-Rha biosynthesis, Glc-1P => dTDP-L-Rha (module M00793, complete in this genome)
1) D-Glucose 1-phosphate => dTDP-glucose. dTTP + D-Glucose 1-phosphate <=> Diphosphate + dTDP-glucose (R02328, EC 2.7.7.24). Catalysed by glucose-1-phosphate thymidylyltransferase: HPL003_01060, HPL003_04135.
2) dTDP-glucose => dTDP-4-oxo-6-deoxy-D-glucose. dTDP-glucose <=> dTDP-4-oxo-6-deoxy-D-glucose + H2O (R06513, EC 4.2.1.46). Catalysed by dTDP-glucose 4,6-dehydratase: HPL003_04125.
3) dTDP-4-oxo-6-deoxy-D-glucose <=> dTDP-4-dehydro-beta-L-rhamnose (R06514, EC 5.1.3.13). Catalysed by dTDP-4-dehydrorhamnose 3,5-epimerase: HPL003_04130.
4) dTDP-4-dehydro-beta-L-rhamnose => dTDP-L-rhamnose. dTDP-L-rhamnose + NADP+ <=> dTDP-4-dehydro-beta-L-rhamnose + NADPH + H+ (R02777, EC 1.1.1.133). Catalysed by dTDP-4-dehydrorhamnose reductase: HPL003_01005, HPL003_04120.

Further reactions
- dTDP-3,4-dioxo-2,6-dideoxy-D-glucose => dTDP-4-oxo-2,6-dideoxy-D-glucose. dTDP-3,4-dioxo-2,6-dideoxy-D-glucose + NADPH + H+ <=> dTDP-4-oxo-2,6-dideoxy-D-glucose + NADP+ (R05526, EC 1.1.1.384). Catalysed by dTDP-3,4-didehydro-2,6-dideoxy-alpha-D-glucose 3-reductase: HPL003_00790.

Modules complete in this genome
- dTDP-L-Rha biosynthesis, Glc-1P => dTDP-L-Rha (M00793)
